Organism: Tarenaya hassleriana
Source: MapMan bin assignment (PLAZA 5.0)

Subunit gamma (2):
THA.LOC104818017, THA.LOC104808203

Subunit delta (2):
THA.LOC104806778, THA.LOC104816203

MapMan bin: Photosynthesis > photophosphorylation > ATP synthase complex > peripheral CF1 subcomplex
Identifier: 1.1.9.2
Parent bin: Photosynthesis > photophosphorylation > ATP synthase complex
Child terms with annotated genes: Photosynthesis > photophosphorylation > ATP synthase complex > peripheral CF1 subcomplex > subunit gamma (2); Photosynthesis > photophosphorylation > ATP synthase complex > peripheral CF1 subcomplex > subunit delta (2)
